Organism: Chaetorhynchus papuensis. Proteins placed by automatic annotation (unreviewed entries).

Sub-pathway: UDP-alpha-D-xylose from UDP-alpha-D-glucuronate
Step 1 of 1: UDP-glucuronate decarboxylase (EC 4.1.1.35). Genes: Uxs1 (CHAPAP_R08222, A0A7K8ICL6)
  UDP-alpha-D-glucuronate + H(+) = UDP-alpha-D-xylose + CO2 [RHEA:23916]

Pathway: UDP-alpha-D-xylose biosynthesis (nucleotide-sugar biosynthesis) in Chaetorhynchus papuensis.
